Organism: Pan troglodytes

Ligands in cell-cell communication lists:
ADAMTS13: listed by ConnectomeDB2025; inferred from the human pair; PMID 19389207
COMP: listed by ConnectomeDB2025; inferred from the human pair; PMID 30231922
LY6H: listed by ConnectomeDB2025; inferred from the human pair; PMID 36178190
NRN1: listed by ConnectomeDB2025; inferred from the human pair; PMID 36178190
S100A12: listed by ConnectomeDB2025; inferred from the human pair; PMID 27734162
S100A8: listed by ConnectomeDB2025; inferred from the human pair; PMID 11141076
S100A9: listed by ConnectomeDB2025; inferred from the human pair; PMID 11141076
SAA1: listed by ConnectomeDB2025; inferred from the human pair; PMID 20075072
SCRG1: listed by ConnectomeDB2025; inferred from the human pair; PMID 36178190
THBS1: listed by ConnectomeDB2025; inferred from the human pair; PMID 10487979, 10772961, 1379600, 21536744, 33997182
THBS2: listed by ConnectomeDB2025; inferred from the human pair; PMID 20714802
VWC2L: listed by ConnectomeDB2025; inferred from the human pair; PMID 36178190

Receptor: CD36